# Cobalamin transport and metabolism - Branchiostoma floridae (Florida lancelet)
KEGG pathway bfo04980
Organism: Branchiostoma floridae (Florida lancelet) (Eukaryotes > Animals > other Chordates > Cephalochordates)
Projected from a reference pathway through KEGG orthologs, so not all of it need apply to this organism.
Class: Organismal Systems > Digestive system

## Interactions and regulation (reference wiring, genes placed by orthology)
118414236 [ZNF143_76]/118408978 [ZNF143_76]/118408979 [ZNF143_76] binds 118415779 [HCFC1].
118415779 [HCFC1] induces expression of 118431891 [MMACHC].
118426143 [MMAB] activates Cob(II)alamin by binding.
Cobamide coenzyme activates 118427472 [MUT].
Cobamide coenzyme binds 118420226 [MMAA].
118420226 [MMAA] binds 118427472 [MUT].
Hydroxocobalamin/Cyanocobalamin/Methylcobalamin activates 118431891 [MMACHC] by binding.
Cob(II)alamin binds 118423745 [MMADHC].
Cob(II)alamin activates 118423745 [MMADHC] by binding.
118423745 [MMADHC] changes state to Cob(II)alamin.
[Methionine synthase]-cob(II)alamin activates 118403551 [MTRR] by binding.

## Genes
118409290: probable lysosomal cobalamin transporter isoform X1 [K14617]
118424424: lysosomal cobalamin transporter ABCD4-like isoform X1 [K05678; EC 7.6.2.8]
118431891: cyanocobalamin reductase / alkylcobalamin dealkylase-like [K14618; EC 1.16.1.6, 2.5.1.151]
118423745: cobalamin trafficking protein CblD-like [K26006]
118426143: corrinoid adenosyltransferase-like isoform X1 [K00798; EC 2.5.1.17]
118420226: methylmalonic aciduria type A homolog, mitochondrial-like [K07588; EC 3.6.5.-]
118427472: LOW QUALITY PROTEIN: methylmalonyl-CoA mutase, mitochondrial-like [K01847; EC 5.4.99.2]
118403551: methionine synthase reductase-like [K00597; EC 1.16.1.8]
118409628: methionine synthase-like [K00548; EC 2.1.1.13]
118414236: zinc finger protein 143-like [K20828]
118408978: zinc finger protein 143-like [K20828]
118408979: zinc finger protein 76-like [K20828]
118415779: host cell factor 1-like [K14966]
118431924: peroxiredoxin-1-like [K13279; EC 1.11.1.24]
